Cell Envelope Biosynthesis in Methylophaga lonarensis MPL
Subsystem of EMBL GEMs Methylophaga lonarensis MPL, a genome-scale metabolic model of Methylophaga lonarensis MPL. It holds 99 reactions and 34 genes.
The model file names no subsystems; reactions are grouped by the subsystem or pathway that their identifiers have in BiGG, VMH, KEGG or MetaCyc, so a group may be only a fragment of its pathway.

1. 3-oxoacyl-[acyl-carrier-protein] reductase (n-C4:0) (3OAR40), EC 1.1.1.100
   Acetoacetyl-ACP + H+ + NADPH <=> (3R)-3-Hydroxyacyl-[acyl-carrier protein] + NADP+  (cytosol)
   Genes: WP_009726546.1 or WP_009726580.1

2. 3-hydroxyacyl-[acyl-carrier-protein] dehydratase (n-C4:0) (3HAD40), EC 4.2.1.58
   (3R)-3-Hydroxyacyl-[acyl-carrier protein] => But-2-enoyl-[acyl-carrier protein] + H2O  (cytosol)
   Genes: WP_009725340.1 or WP_009725349.1

3. Enoyl-[acyl-carrier-protein] reductase (NADH) (n-C4:0) (EAR40x), EC 2.3.1.-
   But-2-enoyl-[acyl-carrier protein] + H+ + NADH => Butyryl-ACP (n-C4:0ACP) + NAD+  (cytosol)
   Genes: WP_009725991.1

4. 3-oxoacyl-[acyl-carrier-protein] synthase (n-C6:0) (3OAS60), EC 2.3.1.86
   Butyryl-ACP (n-C4:0ACP) + H+ + Malonyl-[acyl-carrier protein] => 3-Oxohexanoyl-[acyl-carrier protein] + Acyl carrier protein + CO2  (cytosol)
   Genes: WP_009725350.1 or WP_009726544.1

5. 3-oxoacyl-[acyl-carrier-protein] reductase (n-C6:0) (3OAR60), EC 2.3.1.86
   3-Oxohexanoyl-[acyl-carrier protein] + H+ + NADPH <=> (R)-3-Hydroxyhexanoyl-[acyl-carrier protein] + NADP+  (cytosol)
   Genes: WP_009726546.1 or WP_009726580.1

6. 3-hydroxyacyl-[acyl-carrier-protein] dehydratase (n-C6:0) (3HAD60), EC 4.2.1.59
   (R)-3-Hydroxyhexanoyl-[acyl-carrier protein] => H2O + Trans-Hex-2-enoyl-[acyl-carrier protein]  (cytosol)
   Genes: WP_009725340.1 or WP_009725349.1

7. Enoyl-[acyl-carrier-protein] reductase (NADH) (n-C6:0) (EAR60x), EC 2.3.1.-
   H+ + NADH + Trans-Hex-2-enoyl-[acyl-carrier protein] => Hexanoyl-ACP (n-C6:0ACP) + NAD+  (cytosol)
   Genes: WP_009725991.1

8. 3-oxoacyl-[acyl-carrier-protein] synthase (n-C8:0) (3OAS80), EC 2.3.1.86
   H+ + Hexanoyl-ACP (n-C6:0ACP) + Malonyl-[acyl-carrier protein] => 3-Oxooctanoyl-[acyl-carrier protein] + Acyl carrier protein + CO2  (cytosol)
   Genes: WP_009725350.1 or WP_009726544.1

9. 3-oxoacyl-[acyl-carrier-protein] reductase (n-C8:0) (3OAR80), EC 2.3.1.86
   3-Oxooctanoyl-[acyl-carrier protein] + H+ + NADPH <=> (R)-3-Hydroxyoctanoyl-[acyl-carrier protein] + NADP+  (cytosol)
   Genes: WP_009726546.1 or WP_009726580.1

10. 3-hydroxyacyl-[acyl-carrier-protein] dehydratase (n-C8:0) (3HAD80), EC 4.2.1.59
   (R)-3-Hydroxyoctanoyl-[acyl-carrier protein] => H2O + Trans-Oct-2-enoyl-[acyl-carrier protein]  (cytosol)
   Genes: WP_009725340.1 or WP_009725349.1

11. Enoyl-[acyl-carrier-protein] reductase (NADH) (n-C8:0) (EAR80x), EC 2.3.1.-
   H+ + NADH + Trans-Oct-2-enoyl-[acyl-carrier protein] => NAD+ + Octanoyl-ACP (n-C8:0ACP)  (cytosol)
   Genes: WP_009725991.1

12. 3-oxoacyl-[acyl-carrier-protein] synthase (n-C10:0) (3OAS100), EC 2.3.1.86
   H+ + Malonyl-[acyl-carrier protein] + Octanoyl-ACP (n-C8:0ACP) => 3-Oxodecanoyl-[acyl-carrier protein] + Acyl carrier protein + CO2  (cytosol)
   Genes: WP_009725350.1 or WP_009726544.1

13. 3-oxoacyl-[acyl-carrier-protein] reductase (n-C10:0) (3OAR100), EC 2.3.1.86
   3-Oxodecanoyl-[acyl-carrier protein] + H+ + NADPH <=> (R)-3-Hydroxydecanoyl-[acyl-carrier protein] + NADP+  (cytosol)
   Genes: WP_009726546.1 or WP_009726580.1

14. 3-hydroxyacyl-[acyl-carrier-protein] dehydratase (n-C10:0) (3HAD100), EC 4.2.1.59
   (R)-3-Hydroxydecanoyl-[acyl-carrier protein] => H2O + Trans-Dec-2-enoyl-[acyl-carrier protein]  (cytosol)
   Genes: WP_009725340.1 or WP_009725349.1

15. Enoyl-[acyl-carrier-protein] reductase (NADH) (n-C10:0) (EAR100x), EC 2.3.1.-
   H+ + NADH + Trans-Dec-2-enoyl-[acyl-carrier protein] => Decanoyl-ACP (n-C10:0ACP) + NAD+  (cytosol)
   Genes: WP_009725991.1

16. 3-oxoacyl-[acyl-carrier-protein] synthase (n-C12:0) (3OAS120), EC 2.3.1.86
   Decanoyl-ACP (n-C10:0ACP) + H+ + Malonyl-[acyl-carrier protein] => 3-Oxododecanoyl-[acyl-carrier protein] + Acyl carrier protein + CO2  (cytosol)
   Genes: WP_009725350.1 or WP_009726544.1

17. 3-oxoacyl-[acyl-carrier-protein] reductase (n-C12:0) (3OAR120), EC 2.3.1.86
   3-Oxododecanoyl-[acyl-carrier protein] + H+ + NADPH <=> (R)-3-Hydroxydodecanoyl-[acyl-carrier protein] + NADP+  (cytosol)
   Genes: WP_009726546.1 or WP_009726580.1

18. 3-hydroxyacyl-[acyl-carrier-protein] dehydratase (n-C12:0) (3HAD120), EC 4.2.1.59
   (R)-3-Hydroxydodecanoyl-[acyl-carrier protein] => H2O + Trans-Dodec-2-enoyl-[acyl-carrier protein]  (cytosol)
   Genes: WP_009725340.1 or WP_009725349.1

19. Enoyl-[acyl-carrier-protein] reductase (NADH) (n-C12:0) (EAR120x), EC 2.3.1.-
   H+ + NADH + Trans-Dodec-2-enoyl-[acyl-carrier protein] => Dodecanoyl-ACP (n-C12:0ACP) + NAD+  (cytosol)
   Genes: WP_009725991.1

20. 3-oxoacyl-[acyl-carrier-protein] synthase (n-C14:0) (3OAS140), EC 2.3.1.86
   Dodecanoyl-ACP (n-C12:0ACP) + H+ + Malonyl-[acyl-carrier protein] => 3-Oxotetradecanoyl-[acyl-carrier protein] + Acyl carrier protein + CO2  (cytosol)
   Genes: WP_009725350.1 or WP_009726544.1

21. 3-oxoacyl-[acyl-carrier-protein] reductase (n-C14:0) (3OAR140), EC 2.3.1.86
   3-Oxotetradecanoyl-[acyl-carrier protein] + H+ + NADPH <=> (R)-3-Hydroxytetradecanoyl-[acyl-carrier protein] + NADP+  (cytosol)
   Genes: WP_009726546.1 or WP_009726580.1

22. 3-hydroxyacyl-[acyl-carrier-protein] dehydratase (n-C14:0) (3HAD140), EC 4.2.1.59
   (R)-3-Hydroxytetradecanoyl-[acyl-carrier protein] => H2O + Trans-Tetradec-2-enoyl-[acyl-carrier protein]  (cytosol)
   Genes: WP_009725340.1 or WP_009725349.1

23. Enoyl-[acyl-carrier-protein] reductase (NADH) (n-C14:0) (EAR140x), EC 2.3.1.-
   H+ + NADH + Trans-Tetradec-2-enoyl-[acyl-carrier protein] => Myristoyl-ACP (n-C14:0ACP) + NAD+  (cytosol)
   Genes: WP_009725991.1

24. 3-oxoacyl-[acyl-carrier-protein] synthase (n-C16:0) (3OAS160), EC 2.3.1.86
   H+ + Malonyl-[acyl-carrier protein] + Myristoyl-ACP (n-C14:0ACP) => 3-Oxohexadecanoyl-[acyl-carrier protein] + Acyl carrier protein + CO2  (cytosol)
   Genes: WP_009725350.1 or WP_009726544.1

25. 3-oxoacyl-[acyl-carrier-protein] reductase (n-C16:0) (3OAR160), EC 2.3.1.86
   3-Oxohexadecanoyl-[acyl-carrier protein] + H+ + NADPH <=> R-3-hydroxypalmitoyl-[acyl-carrier protein] + NADP+  (cytosol)
   Genes: WP_009726546.1 or WP_009726580.1

26. 3-hydroxyacyl-[acyl-carrier-protein] dehydratase (n-C16:0) (3HAD160), EC 4.2.1.59
   R-3-hydroxypalmitoyl-[acyl-carrier protein] => H2O + Trans-Hexadec-2-enoyl-[acyl-carrier protein]  (cytosol)
   Genes: WP_009725340.1 or WP_009725349.1

27. Enoyl-[acyl-carrier-protein] reductase (NADH) (n-C16:0) (EAR160x), EC 1.3.1.9
   H+ + NADH + Trans-Hexadec-2-enoyl-[acyl-carrier protein] => NAD+ + Palmitoyl-ACP (n-C16:0ACP)  (cytosol)
   Genes: WP_009725991.1

28. 3-oxoacyl-[acyl-carrier-protein] synthase (n-C18:0) (3OAS180), EC 2.3.1.41
   H+ + Malonyl-[acyl-carrier protein] + Palmitoyl-ACP (n-C16:0ACP) => 3-Oxooctadecanoyl-[acyl-carrier protein] + Acyl carrier protein + CO2  (cytosol)
   Genes: WP_009725350.1 or WP_009726544.1

29. 3-oxoacyl-[acyl-carrier-protein] reductase (n-C18:0) (3OAR180), EC 1.1.1.100
   3-Oxooctadecanoyl-[acyl-carrier protein] + H+ + NADPH <=> (R)-3-Hydroxyoctadecanoyl-[acyl-carrier protein] + NADP+  (cytosol)
   Genes: WP_009726546.1 or WP_009726580.1

30. 3-hydroxyacyl-[acyl-carrier-protein] dehydratase (n-C18:0) (3HAD180), EC 4.2.1.61
   (R)-3-Hydroxyoctadecanoyl-[acyl-carrier protein] => H2O + Trans-octadec-2-enoyl-[acyl-carrier protein]  (cytosol)
   Genes: WP_009725340.1 or WP_009725349.1

31. Enoyl-[acyl-carrier-protein] reductase (NADH) (n-C18:0) (EAR180x), EC 1.3.1.9
   H+ + NADH + Trans-octadec-2-enoyl-[acyl-carrier protein] => NAD+ + Octadecanoyl-ACP (n-C18:0ACP)  (cytosol)
   Genes: WP_009725991.1

32. Enoyl-[acyl-carrier-protein] reductase (NADPH) (n-C18:0) (EAR180y), EC 1.3.1.10
   H+ + NADPH + Trans-octadec-2-enoyl-[acyl-carrier protein] => NADP+ + Octadecanoyl-ACP (n-C18:0ACP)  (cytosol)
   Genes: WP_009725991.1

33. Acyl-[acyl-carrier-protein] synthetase  (n-C16:0) (AACPS3), EC 6.2.1.20
   Acyl carrier protein + ATP + Hexadecanoate (n-C16:0) => AMP + Palmitoyl-ACP (n-C16:0ACP) + Diphosphate  (cytosol)

34. Acyl-[acyl-carrier-protein] synthetase  (n-C18:1) (AACPS5)
   Acyl carrier protein + ATP + Octadecenoate (n-C18:1) => AMP + Cis-octadec-11-enoyl-[acyl-carrier protein] (n-C18:1) + Diphosphate  (cytosol)

35. Enoyl-[acyl-carrier-protein] reductase (NADPH) (n-C16:0) (EAR160y), EC 1.3.1.10
   H+ + NADPH + Trans-Hexadec-2-enoyl-[acyl-carrier protein] => NADP+ + Palmitoyl-ACP (n-C16:0ACP)  (cytosol)
   Genes: WP_009725991.1

36. Enoyl-[acyl-carrier-protein] reductase (NADPH) (n-C14:0) (EAR140y), EC 2.3.1.86
   H+ + NADPH + Trans-Tetradec-2-enoyl-[acyl-carrier protein] => Myristoyl-ACP (n-C14:0ACP) + NADP+  (cytosol)
   Genes: WP_009725991.1

37. Enoyl-[acyl-carrier-protein] reductase (NADPH) (n-C12:0) (EAR120y), EC 2.3.1.86
   H+ + NADPH + Trans-Dodec-2-enoyl-[acyl-carrier protein] => Dodecanoyl-ACP (n-C12:0ACP) + NADP+  (cytosol)
   Genes: WP_009725991.1

38. Enoyl-[acyl-carrier-protein] reductase (NADPH) (n-C10:0) (EAR100y), EC 2.3.1.86
   H+ + NADPH + Trans-Dec-2-enoyl-[acyl-carrier protein] => Decanoyl-ACP (n-C10:0ACP) + NADP+  (cytosol)
   Genes: WP_009725991.1

39. Trans-2-decenoyl-ACP isomerase (T2DECAI)
   Trans-Dec-2-enoyl-[acyl-carrier protein] <=> Cis-dec-3-enoyl-[acyl-carrier protein] (n-C10:1)  (cytosol)
   Genes: WP_009725349.1

40. 3-oxoacyl-[acyl-carrier-protein] synthase (n-C12:1) (3OAS121), EC 2.3.1.41
   Cis-dec-3-enoyl-[acyl-carrier protein] (n-C10:1) + H+ + Malonyl-[acyl-carrier protein] => 3-oxo-cis-dodec-5-enoyl-[acyl-carrier protein] + Acyl carrier protein + CO2  (cytosol)
   Genes: WP_009725350.1

41. 3-oxoacyl-[acyl-carrier-protein] reductase (n-C12:1) (3OAR121), EC 1.1.1.100
   3-oxo-cis-dodec-5-enoyl-[acyl-carrier protein] + H+ + NADPH => (R)-3-hydroxy-cis-dodec-5-enoyl-[acyl-carrier protein] + NADP+  (cytosol)
   Genes: WP_009726546.1 or WP_009726580.1

42. 3-hydroxyacyl-[acyl-carrier-protein] dehydratase (n-C12:1) (3HAD121), EC 4.2.1.61
   (R)-3-hydroxy-cis-dodec-5-enoyl-[acyl-carrier protein] => H2O + Trans-3-cis-5-dodecenoyl-[acyl-carrier protein]  (cytosol)
   Genes: WP_009725340.1 or WP_009725349.1

43. Enoyl-[acyl-carrier-protein] reductase (NADH) (n-C12:1) (EAR121x), EC 1.3.1.9
   H+ + NADH + Trans-3-cis-5-dodecenoyl-[acyl-carrier protein] => Cis-dodec-5-enoyl-[acyl-carrier protein] (n-C12:1) + NAD+  (cytosol)
   Genes: WP_009725991.1

44. 3-oxoacyl-[acyl-carrier-protein] synthase (n-C14:1) (3OAS141), EC 2.3.1.41
   Cis-dodec-5-enoyl-[acyl-carrier protein] (n-C12:1) + H+ + Malonyl-[acyl-carrier protein] => 3-oxo-cis-myristol-7-eoyl-[acyl-carrier protein] + Acyl carrier protein + CO2  (cytosol)
   Genes: WP_009725350.1

45. 3-oxoacyl-[acyl-carrier-protein] reductase (n-C14:1) (3OAR141), EC 1.1.1.100
   3-oxo-cis-myristol-7-eoyl-[acyl-carrier protein] + H+ + NADPH => (R)-3-hydroxy-cis-myristol-7-eoyl-[acyl-carrier protein] + NADP+  (cytosol)
   Genes: WP_009726546.1 or WP_009726580.1

46. 3-hydroxyacyl-[acyl-carrier-protein] dehydratase (n-C14:1) (3HAD141), EC 4.2.1.61
   (R)-3-hydroxy-cis-myristol-7-eoyl-[acyl-carrier protein] => H2O + Trans-3-cis-7-myristoleoyl-[acyl-carrier protein]  (cytosol)
   Genes: WP_009725340.1 or WP_009725349.1

47. Enoyl-[acyl-carrier-protein] reductase (NADH) (n-C14:1) (EAR141x), EC 1.3.1.9
   H+ + NADH + Trans-3-cis-7-myristoleoyl-[acyl-carrier protein] => NAD+ + Cis-tetradec-7-enoyl-[acyl-carrier protein] (n-C14:1)  (cytosol)
   Genes: WP_009725991.1

48. 3-oxoacyl-[acyl-carrier-protein] synthase (n-C16:1) (3OAS161), EC 2.3.1.41
   H+ + Malonyl-[acyl-carrier protein] + Cis-tetradec-7-enoyl-[acyl-carrier protein] (n-C14:1) => 3-oxo-cis-palm-9-eoyl-[acyl-carrier protein] + Acyl carrier protein + CO2  (cytosol)
   Genes: WP_009725350.1

49. 3-oxoacyl-[acyl-carrier-protein] reductase (n-C16:1) (3OAR161), EC 1.1.1.100
   3-oxo-cis-palm-9-eoyl-[acyl-carrier protein] + H+ + NADPH => (R)-3-hydroxy-cis-palm-9-eoyl-[acyl-carrier protein] + NADP+  (cytosol)
   Genes: WP_009726546.1 or WP_009726580.1

50. 3-hydroxyacyl-[acyl-carrier-protein] dehydratase (n-C16:1) (3HAD161), EC 4.2.1.61
   (R)-3-hydroxy-cis-palm-9-eoyl-[acyl-carrier protein] => H2O + Trans-3-cis-9-palmitoleoyl-[acyl-carrier protein]  (cytosol)
   Genes: WP_009725340.1 or WP_009725349.1

51. Enoyl-[acyl-carrier-protein] reductase (NADH) (n-C16:1) (EAR161x), EC 1.3.1.9
   H+ + NADH + Trans-3-cis-9-palmitoleoyl-[acyl-carrier protein] => Cis-hexadec-9-enoyl-[acyl-carrier protein] (n-C16:1) + NAD+  (cytosol)
   Genes: WP_009725991.1

52. 3-oxoacyl-[acyl-carrier-protein] synthase (n-C18:1) (3OAS181), EC 2.3.1.179
   H+ + Cis-hexadec-9-enoyl-[acyl-carrier protein] (n-C16:1) + Malonyl-[acyl-carrier protein] => 3-oxo-cis-vacc-11-enoyl-[acyl-carrier protein] + Acyl carrier protein + CO2  (cytosol)
   Genes: WP_009725350.1 or WP_009726544.1

53. 3-oxoacyl-[acyl-carrier-protein] reductase (n-C18:1) (3OAR181), EC 1.1.1.100
   3-oxo-cis-vacc-11-enoyl-[acyl-carrier protein] + H+ + NADPH => (R)-3-hydroxy-cis-vacc-11-enoyl-[acyl-carrier protein] + NADP+  (cytosol)
   Genes: WP_009726546.1 or WP_009726580.1

54. 3-hydroxyacyl-[acyl-carrier-protein] dehydratase (n-C18:1) (3HAD181), EC 4.2.1.61
   (R)-3-hydroxy-cis-vacc-11-enoyl-[acyl-carrier protein] => H2O + Trans-3-cis-11-vacceoyl-[acyl-carrier protein]  (cytosol)
   Genes: WP_009725340.1 or WP_009725349.1

55. Enoyl-[acyl-carrier-protein] reductase (NADH) (n-C18:1) (EAR181x), EC 1.3.1.9
   H+ + NADH + Trans-3-cis-11-vacceoyl-[acyl-carrier protein] => NAD+ + Cis-octadec-11-enoyl-[acyl-carrier protein] (n-C18:1)  (cytosol)
   Genes: WP_009725991.1

56. Enoyl-[acyl-carrier-protein] reductase (NADPH) (n-C18:1) (EAR181y), EC 1.3.1.10
   H+ + NADPH + Trans-3-cis-11-vacceoyl-[acyl-carrier protein] => NADP+ + Cis-octadec-11-enoyl-[acyl-carrier protein] (n-C18:1)  (cytosol)
   Genes: WP_009725991.1

57. Enoyl-[acyl-carrier-protein] reductase (NADPH) (n-C16:1) (EAR161y), EC 1.3.1.10
   H+ + NADPH + Trans-3-cis-9-palmitoleoyl-[acyl-carrier protein] => Cis-hexadec-9-enoyl-[acyl-carrier protein] (n-C16:1) + NADP+  (cytosol)
   Genes: WP_009725991.1

58. Enoyl-[acyl-carrier-protein] reductase (NADPH) (n-C14:1) (EAR141y), EC 1.3.1.10
   H+ + NADPH + Trans-3-cis-7-myristoleoyl-[acyl-carrier protein] => NADP+ + Cis-tetradec-7-enoyl-[acyl-carrier protein] (n-C14:1)  (cytosol)
   Genes: WP_009725991.1

59. Enoyl-[acyl-carrier-protein] reductase (NADPH) (n-C12:1) (EAR121y), EC 1.3.1.10
   H+ + NADPH + Trans-3-cis-5-dodecenoyl-[acyl-carrier protein] => Cis-dodec-5-enoyl-[acyl-carrier protein] (n-C12:1) + NADP+  (cytosol)
   Genes: WP_009725991.1

60. Enoyl-[acyl-carrier-protein] reductase (NADPH) (n-C8:0) (EAR80y), EC 2.3.1.86
   H+ + NADPH + Trans-Oct-2-enoyl-[acyl-carrier protein] => NADP+ + Octanoyl-ACP (n-C8:0ACP)  (cytosol)
   Genes: WP_009725991.1

61. Enoyl-[acyl-carrier-protein] reductase (NADPH) (n-C6:0) (EAR60y), EC 2.3.1.86
   H+ + NADPH + Trans-Hex-2-enoyl-[acyl-carrier protein] => Hexanoyl-ACP (n-C6:0ACP) + NADP+  (cytosol)
   Genes: WP_009725991.1

62. Enoyl-[acyl-carrier-protein] reductase (NADPH) (n-C4:0) (EAR40y), EC 2.3.1.86
   But-2-enoyl-[acyl-carrier protein] + H+ + NADPH => Butyryl-ACP (n-C4:0ACP) + NADP+  (cytosol)
   Genes: WP_009725991.1

63. D-alanine-D-alanine ligase (reversible) (ALAALAr), EC 6.3.2.4
   2 D-Alanine + ATP <=> ADP + D-Alanyl-D-alanine + H+ + Phosphate  (cytosol)
   Genes: WP_009726134.1

64. UDP-N-acetylmuramoyl-L-alanyl-D-glutamyl-meso-2,6-diaminopimeloyl-D-alanyl-D-alanine synthetase (UGMDDS), EC 6.3.2.10
   D-Alanyl-D-alanine + ATP + UDP-N-acetylmuramoyl-L-alanyl-D-gamma-glutamyl-meso-2,6-diaminopimelate => ADP + H+ + Phosphate + UDP-N-acetylmuramoyl-L-alanyl-D-glutamyl-meso-2,6-diaminopimeloyl-D-alanyl-D-alanine  (cytosol)
   Genes: WP_009726127.1

65. Phospho-N-acetylmuramoyl-pentapeptide-transferase (meso-2,6-diaminopimelate) (PAPPT3), EC 2.7.8.13
   Undecaprenyl phosphate + UDP-N-acetylmuramoyl-L-alanyl-D-glutamyl-meso-2,6-diaminopimeloyl-D-alanyl-D-alanine => Undecaprenyl-diphospho-N-acetylmuramoyl-L-alanyl-D-glutamyl-meso-2,6-diaminopimeloyl-D-alanyl-D-alanine + UMP  (cytosol)
   Genes: WP_009726128.1

66. UDP-N-acetylglucosamine-N-acetylmuramyl-(pentapeptide)pyrophosphoryl-undecaprenol N-acetylglucosamine transferase (UAGPT3), EC 2.4.1.227
   UDP-N-acetyl-D-glucosamine + Undecaprenyl-diphospho-N-acetylmuramoyl-L-alanyl-D-glutamyl-meso-2,6-diaminopimeloyl-D-alanyl-D-alanine => H+ + Undecaprenyl-diphospho-N-acetylmuramoyl-(N-acetylglucosamine)-L-ala-D-glu-meso-2,6-diaminopimeloyl-D-ala-D-ala + UDP  (cytosol)
   Genes: WP_009726131.1

67. Fatty-acid-CoA ligase (dodecanoate transport via vectoral Co-A coupling) (FACOAL120t2pp)
   ATP [cytosol] + CoA [cytosol] + Dodecanoate (n-C12:0) [periplasm] + H+ [periplasm] => AMP [cytosol] + Dodecanoyl-CoA (n-C12:0CoA) [cytosol] + H+ [cytosol] + Diphosphate [cytosol]
   Genes: WP_009725097.1 or WP_040576892.1

68. Fatty-acid-CoA ligase (tetradecanoate transport via vectoral Co-A coupling) (FACOAL140t2pp)
   ATP [cytosol] + CoA [cytosol] + H+ [periplasm] + Tetradecanoate (n-C14:0) [periplasm] => AMP [cytosol] + H+ [cytosol] + Diphosphate [cytosol] + Tetradecanoyl-CoA (n-C14:0CoA) [cytosol]
   Genes: WP_009725097.1 or WP_040576892.1

69. Fatty-acid-CoA ligase (tetradecenoate transport via vectoral Co-A coupling) (FACOAL141t2pp)
   ATP [cytosol] + CoA [cytosol] + H+ [periplasm] + Tetradecenoate (n-C14:1) [periplasm] => AMP [cytosol] + H+ [cytosol] + Diphosphate [cytosol] + Tetradecenoyl-CoA (n-C14:1CoA) [cytosol]
   Genes: WP_009725097.1 or WP_040576892.1

70. Fatty-acid-CoA ligase (hexadecanoate transport via vectoral Co-A coupling) (FACOAL160t2pp)
   ATP [cytosol] + CoA [cytosol] + H+ [periplasm] + Hexadecanoate (n-C16:0) [periplasm] => AMP [cytosol] + H+ [cytosol] + Palmitoyl-CoA (n-C16:0CoA) [cytosol] + Diphosphate [cytosol]
   Genes: WP_009725097.1 or WP_040576892.1

71. Fatty-acid-CoA ligase (hexadecenoate transport via vectoral Co-A coupling) (FACOAL161t2pp)
   ATP [cytosol] + CoA [cytosol] + H+ [periplasm] + Hexadecenoate (n-C16:1) [periplasm] => AMP [cytosol] + H+ [cytosol] + Hexadecenoyl-CoA (n-C16:1CoA) [cytosol] + Diphosphate [cytosol]
   Genes: WP_009725097.1 or WP_040576892.1

72. Fatty-acid-CoA ligase (octadecenoate transport via vectoral Co-A coupling) (FACOAL181t2pp)
   ATP [cytosol] + CoA [cytosol] + H+ [periplasm] + Octadecenoate (n-C18:1) [periplasm] => AMP [cytosol] + H+ [cytosol] + Octadecenoyl-CoA (n-C18:1CoA) [cytosol] + Diphosphate [cytosol]
   Genes: WP_009725097.1 or WP_040576892.1

73. Fatty-acid-CoA ligase (hexanoate transport via vectoral Co-A coupling) (FACOAL60t2pp)
   ATP [cytosol] + CoA [cytosol] + H+ [periplasm] + Hexanoate (n-C6:0) [periplasm] => AMP [cytosol] + H+ [cytosol] + Hexanoyl-CoA (n-C6:0CoA) [cytosol] + Diphosphate [cytosol]
   Genes: WP_009725097.1 or WP_040576892.1

74. Fatty-acid-CoA ligase (octanoate transport via vectoral Co-A coupling) (FACOAL80t2pp)
   ATP [cytosol] + CoA [cytosol] + H+ [periplasm] + Octanoate (n-C8:0) [periplasm] => AMP [cytosol] + H+ [cytosol] + Octanoyl-CoA (n-C8:0CoA) [cytosol] + Diphosphate [cytosol]
   Genes: WP_009725097.1 or WP_040576892.1

75. Glucosamine-1-phosphate N-acetyltransferase (G1PACT), EC 2.3.1.157
   Acetyl-CoA + D-Glucosamine 1-phosphate => N-Acetyl-D-glucosamine 1-phosphate + CoA + H+  (cytosol)
   Genes: WP_009726739.1

76. UDP-N-acetylglucosamine diphosphorylase (UAGDP), EC 2.7.7.23
   N-Acetyl-D-glucosamine 1-phosphate + H+ + UTP => Diphosphate + UDP-N-acetyl-D-glucosamine  (cytosol)
   Genes: WP_009726739.1

77. UDP-N-acetylglucosamine 1-carboxyvinyltransferase (UAGCVT), EC 2.5.1.7
   Phosphoenolpyruvate + UDP-N-acetyl-D-glucosamine => Phosphate + UDP-N-acetyl-3-O-(1-carboxyvinyl)-D-glucosamine  (cytosol)
   Genes: WP_009726304.1

78. UDP-N-acetylenolpyruvoylglucosamine reductase (UAPGR), EC 1.3.1.98
   H+ + NADPH + UDP-N-acetyl-3-O-(1-carboxyvinyl)-D-glucosamine => NADP+ + UDP-N-acetylmuramate  (cytosol)
   Genes: WP_009726133.1

79. UDP-N-acetylmuramoyl-L-alanine synthetase (UAMAS), EC 6.3.2.8
   L-Alanine + ATP + UDP-N-acetylmuramate => ADP + H+ + Phosphate + UDP-N-acetylmuramoyl-L-alanine  (cytosol)
   Genes: WP_009726132.1

80. UDP-N-acetylmuramoyl-L-alanyl-D-glutamate synthetase (UAMAGS), EC 6.3.2.9
   ATP + D-Glutamate + UDP-N-acetylmuramoyl-L-alanine => ADP + H+ + Phosphate + UDP-N-acetylmuramoyl-L-alanyl-D-glutamate  (cytosol)
   Genes: WP_009726129.1

81. UDP-N-acetylmuramoyl-L-alanyl-D-glutamyl-meso-2,6-diaminopimelate synthetase (UAAGDS), EC 6.3.2.13
   Meso-2,6-Diaminoheptanedioate + ATP + UDP-N-acetylmuramoyl-L-alanyl-D-glutamate => ADP + H+ + Phosphate + UDP-N-acetylmuramoyl-L-alanyl-D-gamma-glutamyl-meso-2,6-diaminopimelate  (cytosol)
   Genes: WP_009726126.1

82. Alpha-D-glucose cytidylyltransferase (G1PCTYT), EC 2.7.7.33
   CTP + D-Glucose 1-phosphate + H+ <=> Diphosphate + CDP-glucose  (cytosol)

83. CDP glucose 4 6 dehydratase (CDPGLC46DH), EC 4.2.1.45
   CDP-glucose => H2O + CDP-4-dehydro-6-deoxy-D-glucose  (cytosol)

84. CDP 4 dehydro 6 deoxyglucose reductase (CDP4D6DGLCRx)
   H+ + NADH + CDP-4-dehydro-6-deoxy-D-glucose => H2O + NAD+ + CDP-4-dehydro-3-6-dideoxy-D-glucose  (cytosol)

85. CDP abequose synthase (CDPABEQS)
   H+ + NADH + CDP-4-dehydro-3-6-dideoxy-D-glucose => NAD+ + CDP-abequose  (cytosol)

86. Glucose-1-phosphate thymidylyltransferase (G1PTT), EC 2.7.7.24
   DTTP + D-Glucose 1-phosphate + H+ => DTDPglucose + Diphosphate  (cytosol)
   Genes: WP_009727560.1

87. DTDPglucose 4,6-dehydratase (TDPGDH), EC 4.2.1.46
   DTDPglucose => DTDP-4-dehydro-6-deoxy-D-glucose + H2O  (cytosol)
   Genes: WP_009727562.1 or WP_051057091.1

88. DTDP-4-dehydrorhamnose 3,5-epimerase (TDPDRE), EC 5.1.3.13
   DTDP-4-dehydro-6-deoxy-D-glucose => DTDP-4-dehydro-6-deoxy-L-mannose  (cytosol)
   Genes: WP_009727559.1

89. DTDP-4-dehydrorhamnose reductase (TDPDRR), EC 1.1.1.133
   DTDP-4-dehydro-6-deoxy-L-mannose + H+ + NADPH => DTDP-L-rhamnose + NADP+  (cytosol)
   Genes: WP_009727561.1

90. UTP-glucose-1-phosphate uridylyltransferase (irreversible) (GALUi), EC 2.7.7.9
   D-Glucose 1-phosphate + H+ + UTP => Diphosphate + UDPglucose  (cytosol)
   Genes: WP_009726964.1

91. UDPglucose 6-dehydrogenase (UDPGD), EC 1.1.1.22
   H2O + 2 NAD+ + UDPglucose => 3 H+ + 2 NADH + UDP-D-glucuronate  (cytosol)
   Genes: WP_009725364.1

92. Glutamine-fructose-6-phosphate transaminase (GF6PTA), EC 2.6.1.16
   D-Fructose 6-phosphate + L-Glutamine => D-Glucosamine 6-phosphate + L-Glutamate  (cytosol)
   Genes: WP_009725362.1 or WP_009725937.1

93. Phosphoglucosamine mutase (PGAMT), EC 5.4.2.10
   D-Glucosamine 1-phosphate <=> D-Glucosamine 6-phosphate  (cytosol)
   Genes: WP_009726784.1

94. Mannose-1-phosphate guanylyltransferase (GDP) (MAN1PT2), EC 2.7.7.22
   GDP + H+ + D-Mannose 1-phosphate => GDP-D-mannose + Phosphate  (cytosol)
   Genes: WP_009725082.1

95. Myo-inositol 1-phosphatase (MI1PP), EC 3.1.3.25
   H2O + 1D-myo-Inositol 1-phosphate => Myo-Inositol + Phosphate  (cytosol)
   Genes: WP_009725835.1 or WP_009725903.1

96. O-antigen Acetyl-Transferase (OACT)
   Acetyl-CoA + Undecaprenyl diphosphate galactose-rhamnose-mannose-abequose => CoA + Undecaprenyl diphosphate galactose-rhamnose-mannose-abequose-acetyl  (cytosol)

97. Undecaprenyl-diphosphatase (UDCPDP)
   H2O + Undecaprenyl diphosphate => H+ + Phosphate + Undecaprenyl phosphate  (cytosol)
   Genes: WP_009726336.1

98. Undecaprenyl phosphate 4-amino-4-deoxy L-arabinose synthase (UPLA4NT)
   Undecaprenyl phosphate + Uridine 5''-diphospho-{beta}-4-deoxy-4-amino-L-arabinose => Undecaprenyl phosphate-4-amino-4-deoxy-L-arabinose + UDP  (cytosol)
   Genes: WP_009725245.1

99. Undecaprenyl-diphosphatase (periplasm) (UDCPDPex)
   H2O + Undecaprenyl diphosphate => H+ + Phosphate + Undecaprenyl phosphate  (extracellular space)
   Genes: WP_009726336.1